Organism: Streptococcus hillyeri. Proteins placed by automatic annotation (unreviewed entries).

Sub-pathway: XMP from IMP
Step 1 of 1: IMP dehydrogenase (EC 1.1.1.205). Genes: guaB (EAF07_05260, A0A3L9DR63)
  IMP + NAD(+) + H2O = XMP + NADH + H(+) [RHEA:11708]

Pathway: XMP biosynthesis via de novo pathway (purine metabolism) in Streptococcus hillyeri.
